One subsystem of EMBL GEMs Ornithinibacillus californiensis DSM 16628, a genome-scale metabolic model of Ornithinibacillus californiensis DSM 16628: 19 reactions and 21 genes.
The model file names no subsystems; reactions are grouped by the subsystem or pathway that their identifiers have in BiGG, VMH, KEGG or MetaCyc, so a group may be only a fragment of its pathway.

1. Aspartate carbamoyltransferase, EC 2.1.3.2
   L-Aspartate + Carbamoyl phosphate → N-Carbamoyl-L-aspartate + H+ + Phosphate  (cytosol)
   Genes: WP_047984959.1

2. Dihydroorotase, EC 3.5.2.3
   (S)-Dihydroorotate + H2O ⇌ N-Carbamoyl-L-aspartate + H+  (cytosol)
   Genes: WP_047984947.1 or WP_047986521.1

3. CTP synthase (glutamine), EC 6.3.4.2
   ATP + L-Glutamine + H2O + UTP → ADP + CTP + L-Glutamate + 2 H+ + Phosphate  (cytosol)
   Genes: WP_047983808.1

4. Dihydroorotic acid (menaquinone-8)
   (S)-Dihydroorotate + Menaquinone 8 → Menaquinol 8 + Orotate  (cytosol)
   Genes: WP_047985469.1

5. Orotate phosphoribosyltransferase, EC 2.4.2.10
   Orotidine 5'-phosphate + Diphosphate ⇌ Orotate + 5-Phospho-alpha-D-ribose 1-diphosphate  (cytosol)
   Genes: WP_047984942.1

6. Glutamine phosphoribosyldiphosphate amidotransferase, EC 2.4.2.14
   L-Glutamine + H2O + 5-Phospho-alpha-D-ribose 1-diphosphate → L-Glutamate + Diphosphate + 5-Phospho-beta-D-ribosylamine  (cytosol)
   Genes: WP_047983115.1

7. Phosphoribosylglycinamide synthase, EC 6.3.4.13
   ATP + Glycine + 5-Phospho-beta-D-ribosylamine ⇌ ADP + N1-(5-Phospho-D-ribosyl)glycinamide + H+ + Phosphate  (cytosol)
   Genes: WP_047983119.1

8. Phosphoribosylglycinamide formyltransferase, EC 2.1.2.2
   10-Formyltetrahydrofolate + N1-(5-Phospho-D-ribosyl)glycinamide ⇌ N2-Formyl-N1-(5-phospho-D-ribosyl)glycinamide + H+ + 5,6,7,8-Tetrahydrofolate  (cytosol)
   Genes: WP_047983117.1

9. Phosphoribosylaminoimidazolecarboxamide formyltransferase, EC 2.1.2.3
   10-Formyltetrahydrofolate + 5-Amino-1-(5-Phospho-D-ribosyl)imidazole-4-carboxamide ⇌ 5-Formamido-1-(5-phospho-D-ribosyl)imidazole-4-carboxamide + 5,6,7,8-Tetrahydrofolate  (cytosol)
   Genes: WP_047983118.1

10. Dihydoorotic acid dehydrogenase  irreversible, EC 1.3.99.11
   (S)-Dihydroorotate + O2 → Hydrogen peroxide + Orotate  (cytosol)
   Genes: WP_047984944.1 and WP_047984958.1

11. Orotidine-5'-phosphate decarboxylase, EC 4.1.1.23
   H+ + Orotidine 5'-phosphate → CO2 + UMP  (cytosol)
   Genes: WP_047984943.1

12. Phosphoribosylaminoimidazolesuccinocarboxamide synthase, EC 6.3.2.6
   5-amino-1-(5-phospho-D-ribosyl)imidazole-4-carboxylate + L-Aspartate + ATP → (S)-2-[5-Amino-1-(5-phospho-D-ribosyl)imidazole-4-carboxamido]succinate + ADP + H+ + Phosphate  (cytosol)
   Genes: WP_047983111.1

13. Adenylosuccinate lyase, EC 4.3.2.2
   (S)-2-[5-Amino-1-(5-phospho-D-ribosyl)imidazole-4-carboxamido]succinate ⇌ 5-Amino-1-(5-Phospho-D-ribosyl)imidazole-4-carboxamide + Fumarate  (cytosol)
   Genes: WP_047983110.1

14. Adenylsuccinate lyase, EC 4.3.2.2
   N6-(1,2-Dicarboxyethyl)-AMP ⇌ AMP + Fumarate  (cytosol)
   Genes: WP_047983110.1

15. Adenylosuccinate synthase, EC 6.3.4.4
   L-Aspartate + GTP + IMP → N6-(1,2-Dicarboxyethyl)-AMP + GDP + 2 H+ + Phosphate  (cytosol)
   Genes: WP_047983472.1

16. Guanylate kinase  GMPdATP, EC 2.7.4.8
   DATP + GMP ⇌ DADP + GDP  (cytosol)
   Genes: WP_047984935.1

17. GMP reductase, EC 1.7.1.7
   GMP + 2 H+ + NADPH → IMP + NADP+ + Ammonium  (cytosol)
   Genes: WP_047985727.1

18. IMP dehydrogenase, EC 1.1.1.205
   H2O + IMP + NAD+ → H+ + NADH + Xanthosine 5'-phosphate  (cytosol)
   Genes: WP_047983430.1 or WP_047985238.1

19. GMP synthase, EC 6.3.5.2
   ATP + L-Glutamine + H2O + Xanthosine 5'-phosphate → AMP + L-Glutamate + GMP + 2 H+ + Diphosphate  (cytosol)
   Genes: WP_047983086.1

Subsystem: Purine and Pyrimidine Biosynthesis